One subsystem of EMBL GEMs Methylocystis parvus OBBP, a genome-scale metabolic model of Methylocystis parvus OBBP: 20 reactions and 19 genes.
The model file names no subsystems; reactions are grouped by the subsystem or pathway that their identifiers have in BiGG, VMH, KEGG or MetaCyc, so a group may be only a fragment of its pathway.

- 2 H+ [cytosol] + 0.5 O2 [cytosol] + Ubiquinol-8 [cytosol] → H2O [cytosol] + Ubiquinone-8 [cytosol] + 2 H+ [extracellular space]. Cytochrome oxidase bd (ubiquinol-8: 2 protons), encoded by WP_016920132.1 and WP_016920133.1.
- 2 H+ [cytosol] + 0.5 O2 [cytosol] + Ubiquinol-8 [cytosol] → H2O [cytosol] + Ubiquinone-8 [cytosol] + 2 H+ [periplasm]. Cytochrome oxidase bd (ubiquinol-8: 2 protons) (periplasm), encoded by WP_016920132.1 and WP_016920133.1.
- Glycerol 3-phosphate + Ubiquinone-8 → Dihydroxyacetone phosphate + Ubiquinol-8 in the cytosol. Glycerol-3-phosphate dehydrogenase (ubiquinone-8), encoded by WP_016919525.1.
- 2 H+ [cytosol] + H2 [cytosol] + Ubiquinone-8 [cytosol] → Ubiquinol-8 [cytosol] + 2 H+ [extracellular space]. Hydrogenase (ubiquinone-8: 2 protons), encoded by WP_016919625.1 and WP_016919626.1 and WP_016919627.1.
- 2 H+ [cytosol] + H2 [cytosol] + Ubiquinone-8 [cytosol] → Ubiquinol-8 [cytosol] + 2 H+ [periplasm]. Hydrogenase (ubiquinone-8: 2 protons) (periplasm), encoded by WP_016919625.1 and WP_016919626.1 and WP_016919627.1.
- L-Lactate + Ubiquinone-8 → Pyruvate + Ubiquinol-8 in the cytosol. L-Lactate dehydrogenase (ubiquinone) (EC 1.1.2.3), encoded by WP_016918834.1.
- H+ + Nicotinamide adenine dinucleotide - reduced + Ubiquinone-8 → Nicotinamide adenine dinucleotide + Ubiquinol-8 in the cytosol. NADH dehydrogenase (ubiquinone-8 ), encoded by WP_016918460.1.
- H+ + Nicotinamide adenine dinucleotide phosphate - reduced + Ubiquinone-8 → Nicotinamide adenine dinucleotide phosphate + Ubiquinol-8 in the cytosol. NADPH Quinone Reductase (Ubiquinone-8), encoded by WP_016919500.1.
- Nicotinamide adenine dinucleotide + Nicotinamide adenine dinucleotide phosphate - reduced → Nicotinamide adenine dinucleotide - reduced + Nicotinamide adenine dinucleotide phosphate in the cytosol. NAD transhydrogenase (EC 1.6.1.3), encoded by WP_016919954.1 and WP_016919956.1.
- Nicotinamide adenine dinucleotide - reduced [cytosol] + Nicotinamide adenine dinucleotide phosphate [cytosol] + 2 H+ [extracellular space] → 2 H+ [cytosol] + Nicotinamide adenine dinucleotide [cytosol] + Nicotinamide adenine dinucleotide phosphate - reduced [cytosol]. NAD(P) transhydrogenase (EC 1.6.1.1), encoded by WP_016919954.1 and WP_016919956.1.
- Nicotinamide adenine dinucleotide - reduced [cytosol] + Nicotinamide adenine dinucleotide phosphate [cytosol] + 2 H+ [periplasm] → 2 H+ [cytosol] + Nicotinamide adenine dinucleotide [cytosol] + Nicotinamide adenine dinucleotide phosphate - reduced [cytosol]. NAD(P) transhydrogenase (periplasm) (EC 1.6.1.1), encoded by WP_016919954.1 and WP_016919956.1.
- H+ + Nicotinamide adenine dinucleotide phosphate - reduced + Oxidized thioredoxin → Nicotinamide adenine dinucleotide phosphate + Reduced thioredoxin in the cytosol. Thioredoxin reductase (NADPH) (EC 1.8.1.9), encoded by WP_016919029.1 or WP_016919117.1 or WP_016920453.1 or WP_016920645.1 or WP_016922083.1 or WP_026016137.1 or (WP_016919117.1 and WP_016919809.1) or (WP_016919117.1 and WP_026016137.1).
- 2 H+ [cytosol] + Menaquinol 8 [cytosol] + 0.5 O2 [cytosol] → H2O [cytosol] + Menaquinone 8 [cytosol] + 2 H+ [periplasm]. Cytochrome oxidase bd (menaquinol-8: 2 protons) (periplasm), encoded by WP_016920132.1 and WP_016920133.1.
- 2 H+ [cytosol] + H2 [cytosol] + Menaquinone 8 [cytosol] → Menaquinol 8 [cytosol] + 2 H+ [periplasm]. Hydrogenase (menaquinone8: 2 protons) (periplasm), encoded by WP_016919625.1 and WP_016919626.1 and WP_016919627.1.
- L-Lactate + Menaquinone 8 → Menaquinol 8 + Pyruvate in the cytosol. L-Lactate dehydrogenase (menaquinone) (EC 1.1.2.3), encoded by WP_016918834.1.
- H+ + Menaquinone 8 + Nicotinamide adenine dinucleotide - reduced → Menaquinol 8 + Nicotinamide adenine dinucleotide in the cytosol. NADH dehydrogenase (menaquinone-8 & 0 protons), encoded by WP_016920741.1.
- H+ + Menaquinone 8 + Nicotinamide adenine dinucleotide phosphate - reduced → Menaquinol 8 + Nicotinamide adenine dinucleotide phosphate in the cytosol. NADPH Quinone Reductase (Menaquinone-8), encoded by WP_016920741.1.
- 2-Demethylmenaquinone 8 [cytosol] + 2 H+ [cytosol] + H2 [cytosol] → 2-Demethylmenaquinol 8 [cytosol] + 2 H+ [extracellular space]. Hydrogenase (Demethylmenaquinone-8: 2 protons) (EC 1.18.99.1), encoded by WP_016919625.1 and WP_016919626.1 and WP_016919627.1.
- 2-Demethylmenaquinol 8 [cytosol] + Tetrathionate [periplasm] → 2-Demethylmenaquinone 8 [cytosol] + 2 H+ [periplasm] + 2 Thiosulfate [periplasm]. Tetrathionate Dehydrogenase Demethylmenaquinol 8 periplasm, no gene assigned.
- 2-Demethylmenaquinone 8 [cytosol] + 2 H+ [cytosol] + H2 [cytosol] → 2-Demethylmenaquinol 8 [cytosol] + 2 H+ [periplasm]. Hydrogenase (Demethylmenaquinone-8: 2 protons) (periplasm) (EC 1.18.99.1), encoded by WP_016919625.1 and WP_016919626.1 and WP_016919627.1.

Subsystem: Oxidative Phosphorylation